Phosphatidylglycerol biosynthesis in Acinetobacter courvalinii

Class: Phospholipid metabolism. Proteins placed by automatic annotation (unreviewed entries).

Sub-pathway: phosphatidylglycerol from CDP-diacylglycerol
Step 2 of 2: phosphatidylglycerophosphatase (EC 3.1.3.27). Genes: F888_00570 (N9RC11)
  a 1,2-diacyl-sn-glycero-3-phospho-(1'-sn-glycero-3'-phosphate) + H2O = a 1,2-diacyl-sn-glycero-3-phospho-(1'-sn-glycerol) + phosphate [RHEA:33751]
